Organism: Nitratireductor indicus C115. Proteins placed by automatic annotation (unreviewed entries).

Sub-pathway: L-methionine from S-methyl-5-thio-alpha-D-ribose 1-phosphate
Step 1 of 6: S-methyl-5-thioribose-1-phosphate isomerase (EC 5.3.1.23). Genes: mtnA (NA8A_16161, K2PJQ1)
  5-(methylsulfanyl)-alpha-D-ribose 1-phosphate = 5-(methylsulfanyl)-D-ribulose 1-phosphate [RHEA:19989]
  5-deoxy-alpha-D-ribose 1-phosphate = 5-deoxy-D-ribulose 1-phosphate [RHEA:61296]

Pathway: L-methionine biosynthesis via salvage pathway (amino-acid biosynthesis) in Nitratireductor indicus C115.
